A KEGG organism pathway
Organism: Symmachiella dynata (Prokaryotes > Bacteria > Planctomycetota > Symmachiella)
Genes are placed on KEGG's reference pathway by orthology. The organism may not use every step.

## Genes
* Mal52_23360: preprotein translocase subunit SecA [K03070; EC 7.4.2.8]
* Mal52_33430: preprotein translocase subunit SecA [K03070; EC 7.4.2.8]
* Mal52_57470: preprotein translocase subunit SecA [K03070; EC 7.4.2.8]
* Mal52_54420: preprotein translocase subunit SecE [K03073]
* Mal52_48100: preprotein translocase subunit SecG [K03075]
* secY (Mal52_54100): Protein translocase subunit SecY [K03076]
* Mal52_47670: lipoprotein signal peptidase [K03101; EC 3.4.23.36]
* ffh_1 (Mal52_08740): Signal recognition particle protein [K03106; EC 3.6.5.4]
* ffh_2 (Mal52_08750): Signal recognition particle protein [K03106; EC 3.6.5.4]
* ftsY (Mal52_06760): Signal recognition particle receptor FtsY [K03110]
* tatC2 (Mal52_47660): sec-independent protein translocase protein TatC [K03118]
* Mal52_01830: preprotein translocase subunit YajC [K03210]
* yidC (Mal52_54730): Membrane protein insertase YidC [K03217]
* Mal52_01820: bifunctional preprotein translocase subunit SecD/SecF [K12257]

This pathway is Protein export - Symmachiella dynata.
KEGG pathway sdyn03060
Class: Genetic Information Processing > Folding, sorting and degradation
